One subsystem of EMBL GEMs Micromonospora cremea DSM 45599, a genome-scale metabolic model of Micromonospora cremea DSM 45599: 27 reactions and 20 genes.
The model file names no subsystems; reactions are grouped by the subsystem or pathway that their identifiers have in BiGG, VMH, KEGG or MetaCyc, so a group may be only a fragment of its pathway.

- D-Alanyl-D-alanine + H2O => 2 D-Alanine in the cytosol. D-alanine-D-alanine dipeptidase (EC 3.4.13.22), encoded by WP_074309243.1 or WP_084757427.1.
- H2O + Two disacharide linked murein units, pentapeptide crosslinked tetrapeptide (A2pm->D-ala) (middle of chain) => Two linked disacharide pentapeptide and tetrapeptide murein units (uncrosslinked, middle of chain) in the periplasm. Murein D,D-endopeptidase (murein5px4p) (periplasm), encoded by WP_074309041.1 or WP_074317327.1.
- H2O + Three disacharide linked murein units (tetrapeptide crosslinked tetrapeptide (A2pm->D-ala) & tetrapeptide corsslinked tetrapeptide (A2pm->D-ala)) (middle of chain) => Three disacharide linked murein units (tetrapeptide crosslinked tetrapeptide (A2pm->D-ala), one uncrosslinked tetrapaptide) (middle of chain) in the periplasm. Murein D,D-endopeptidase (murein4px4px4p) (periplasm), encoded by WP_074309041.1 or WP_074317327.1.
- Three disacharide linked murein units (tetrapeptide crosslinked tetrapeptide (A2pm->D-ala), one uncrosslinked tetrapaptide) (middle of chain) => N-Acetyl-D-glucosamine(anhydrous)N-Acetylmuramyl-tetrapeptide + Two disacharide linked murein units, tetrapeptide corsslinked tetrapeptide (A2pm->D-ala) (middle of chain) in the periplasm. Murein lytic transglycosylase (murein4px4p4p) (periplasm), encoded by WP_074312825.1.
- N-Acetyl-D-glucosamine(anhydrous)N-Acetylmuramyl-tetrapeptide + H2O => L-alanine-D-glutamate-meso-2,6-diaminoheptanedioate-D-alanine + N-Acetyl-D-glucosamine(anhydrous)N-Acetylmuramic acid in the periplasm. N-Acetyl-D-glucosamine(anhydrous)N-Acetylmuramyl-tetrapeptide amidase (periplasm), no gene assigned.
- ATP [cytosol] + H2O [cytosol] + L-alanine-D-glutamate-meso-2,6-diaminoheptanedioate-D-alanine [periplasm] => L-alanine-D-glutamate-meso-2,6-diaminoheptanedioate-D-alanine [cytosol] + ADP [cytosol] + H+ [cytosol] + Phosphate [cytosol]. Tetrapeptide (LalaDgluMdapDala) transport via ABC system (periplasm), encoded by WP_074314321.1 and WP_074314324.1 and WP_074314430.1 and WP_074314432.1 and WP_074314436.1.
- L-alanine-D-glutamate-meso-2,6-diaminoheptanedioate-D-alanine + H2O => L-alanine-D-glutamate-meso-2,6-diaminoheptanedioate + D-Alanine in the cytosol. Tetrapeptide L,D-carboxypeptidase, encoded by WP_084757255.1.
- L-alanine-D-glutamate-meso-2,6-diaminoheptanedioate + ATP + UDP-N-acetylmuramate => ADP + H+ + Phosphate + UDP-N-acetylmuramoyl-L-alanyl-D-gamma-glutamyl-meso-2,6-diaminopimelate in the cytosol. UDP-N-acetylmuramate:L-alanyl-gamma-D-glutamyl-meso-diaminopimelate ligase, no gene assigned.
- N-Acetyl-D-glucosamine(anhydrous)N-Acetylmuramic acid [periplasm] + H+ [periplasm] => N-Acetyl-D-glucosamine(anhydrous)N-Acetylmuramic acid [cytosol] + H+ [cytosol]. GlcNAc-anhMurNAc transport in via proton symport (periplasm), no gene assigned.
- N-Acetyl-D-glucosamine(anhydrous)N-Acetylmuramic acid + H2O => N-Acetyl-D-glucosamine + 1,6-anhydrous-N-Acetylmuramate in the cytosol. N-Acetyl-D-glucosamine(anhydrous)N-Acetylmuramyl beta -1,4-N-acetylglucosaminidase, encoded by WP_074313391.1.
- N-Acetyl-D-glucosamine + ATP => N-Acetyl-D-glucosamine 6-phosphate + ADP + H+ in the cytosol. N-acetylglucosamine kinase (EC 2.7.1.59), no gene assigned.
- 1,6-anhydrous-N-Acetylmuramate + ATP + H2O => N-acetylmuramate 6-phosphate + ADP + H+ in the cytosol. 1,6-anhydrous-N-Acetylmuramate kinase, encoded by WP_074318076.1.
- N-Acetyl-D-glucosamine(anhydrous)N-Acetylmuramyl-tetrapeptide [periplasm] + H+ [periplasm] => N-Acetyl-D-glucosamine(anhydrous)N-Acetylmuramyl-tetrapeptide [cytosol] + H+ [cytosol]. GlcNAc-anhMurNAc tetrapeptide transport in via proton symport (periplasm), no gene assigned.
- N-Acetyl-D-glucosamine(anhydrous)N-Acetylmuramyl-tetrapeptide + H2O => L-alanine-D-glutamate-meso-2,6-diaminoheptanedioate-D-alanine + N-Acetyl-D-glucosamine(anhydrous)N-Acetylmuramic acid in the cytosol. N-Acetyl-D-glucosamine(anhydrous)N-Acetylmuramyl-tetrapeptide amidase, encoded by WP_084757691.1.
- N-Acetyl-D-glucosamine(anhydrous)N-Acetylmuramyl-tetrapeptide + H2O => D-Alanine + N-Acetyl-D-glucosamine(anhydrous)N-Acetylmuramyl-tripeptide in the cytosol. N-Acetyl-D-glucosamine(anhydrous)N-Acetylmuramyl-tetrapeptide L,D-carboxypeptidase, encoded by WP_084757255.1.
- N-Acetyl-D-glucosamine(anhydrous)N-Acetylmuramyl-tripeptide + H2O => L-alanine-D-glutamate-meso-2,6-diaminoheptanedioate + N-Acetyl-D-glucosamine(anhydrous)N-Acetylmuramic acid in the cytosol. N-Acetyl-D-glucosamine(anhydrous)N-Acetylmuramyl-tripeptide amidase, encoded by WP_084757691.1.
- N-Acetyl-D-glucosamine(anhydrous)N-Acetylmuramyl-tripeptide + H2O => N-Acetyl-D-glucosamine + 1,6-anhydrous-N-Acetylmuramyl-tripeptide in the cytosol. N-Acetyl-D-glucosamine(anhydrous)N-Acetylmuramyl-tripeptide beta -1,4-N-acetylglucosaminidase, encoded by WP_074313391.1.
- 1,6-anhydrous-N-Acetylmuramyl-tripeptide + H2O => L-alanine-D-glutamate-meso-2,6-diaminoheptanedioate + 1,6-anhydrous-N-Acetylmuramate in the cytosol. Anhydrous-N-Acetylmuramyl-tripeptide amidase, encoded by WP_084757691.1.
- N-Acetyl-D-glucosamine(anhydrous)N-Acetylmuramyl-tetrapeptide + H2O => N-Acetyl-D-glucosamine + 1,6-anhydrous-N-Acetylmuramyl-tetrapeptide in the cytosol. N-Acetyl-D-glucosamine(anhydrous)N-Acetylmuramyl-tetrapeptide beta -1,4-N-acetylglucosaminidase, encoded by WP_074313391.1.
- 1,6-anhydrous-N-Acetylmuramyl-tetrapeptide + H2O => L-alanine-D-glutamate-meso-2,6-diaminoheptanedioate-D-alanine + 1,6-anhydrous-N-Acetylmuramate in the cytosol. Anhydrous-N-Acetylmuramyl-tetrapeptide amidase, encoded by WP_084757691.1.
- 1,6-anhydrous-N-Acetylmuramyl-tetrapeptide + H2O => D-Alanine + 1,6-anhydrous-N-Acetylmuramyl-tripeptide in the cytosol. Anhydrous-N-Acetylmuramyl-tetrapeptide L,D-carboxypeptidase, encoded by WP_084757255.1.
- H2O + Two disacharide linked murein units, tetrapeptide corsslinked tetrapeptide (A2pm->D-ala) (middle of chain) => Two linked disacharide tetrapeptide murein units (uncrosslinked, middle of chain) in the periplasm. Murein D,D-endopeptidase (murein4px4p) (periplasm), encoded by WP_074309041.1 or WP_074317327.1.
- Two linked disacharide tetrapeptide murein units (uncrosslinked, middle of chain) => 2 N-Acetyl-D-glucosamine(anhydrous)N-Acetylmuramyl-tetrapeptide in the periplasm. Murein lytic transglycosylase (murein4p4p) (periplasm), encoded by WP_074312825.1.
- H2O + Two disacharide linked murein units, pentapeptide corsslinked tripeptide (A2pm->A2pm) (middle of chain) => Two linked disacharide pentapeptide and tripeptide murein units (uncrosslinked, middle of chain) in the periplasm. Murein L,D-endopeptidase (murein5px3p) (periplasm), encoded by WP_074312474.1 or WP_074313916.1 or WP_074314276.1 or WP_074314426.1 or WP_074315126.1.
- Two linked disacharide tetrapeptide and tripeptide murein units (uncrosslinked, middle of chain) => N-Acetyl-D-glucosamine(anhydrous)N-Acetylmuramyl-tripeptide + N-Acetyl-D-glucosamine(anhydrous)N-Acetylmuramyl-tetrapeptide in the periplasm. Murein lytic transglycosylase (murein4p3p) (periplasm), encoded by WP_074312825.1.
- N-Acetyl-D-glucosamine(anhydrous)N-Acetylmuramyl-tripeptide + H2O => L-alanine-D-glutamate-meso-2,6-diaminoheptanedioate + N-Acetyl-D-glucosamine(anhydrous)N-Acetylmuramic acid in the periplasm. N-Acetyl-D-glucosamine(anhydrous)N-Acetylmuramyl-tripeptide amidase (periplasm), no gene assigned.
- ATP [cytosol] + H2O [cytosol] + L-alanine-D-glutamate-meso-2,6-diaminoheptanedioate [periplasm] => L-alanine-D-glutamate-meso-2,6-diaminoheptanedioate [cytosol] + ADP [cytosol] + H+ [cytosol] + Phosphate [cytosol]. Tripeptide (LalaDgluMdap) transport via ABC system (periplasm), encoded by WP_074314324.1 and WP_074314396.1 and WP_074314430.1 and WP_074314432.1 and WP_074314436.1.

Genes: WP_074314324.1, WP_074314396.1, WP_074314430.1, WP_074314432.1, WP_074314436.1, WP_084757255.1, WP_074314321.1, WP_084757691.1, WP_074313391.1, WP_074309243.1, WP_084757427.1, WP_074318076.1, WP_074309041.1, WP_074317327.1, WP_074312474.1, WP_074313916.1, WP_074314276.1, WP_074314426.1, WP_074315126.1, WP_074312825.1

Subsystem: Murein Recycling